Organism: Anopheles stephensi. Proteins placed by automatic annotation (unreviewed entries).

Other members. Genes: ASTEI05660 (A0A182YB24)

Pathway: L-kynurenine degradation (amino-acid degradation) in Anopheles stephensi.
